One subsystem of EMBL GEMs Bacillus acidicola FJAT 2406, a genome-scale metabolic model of Bacillus acidicola FJAT 2406: 22 reactions and 33 genes.
The model file names no subsystems; reactions are grouped by the subsystem or pathway that their identifiers have in BiGG, VMH, KEGG or MetaCyc, so a group may be only a fragment of its pathway.

- Ethanol + NADP+ ⇌ Acetaldehyde + H+ + NADPH in the cytosol. Alcohol dehydrogenase (ethanol, NADP) (EC 1.1.1.1, 1.1.1.184, 1.1.1.2), encoded by WP_066265267.1 or WP_066271350.1.
- D-Glycerate 2-phosphate ⇌ H2O + Phosphoenolpyruvate in the cytosol. Enolase (EC 4.2.1.11), encoded by WP_066269705.1.
- ADP + H+ + Phosphoenolpyruvate → ATP + Pyruvate in the cytosol. Pyruvate kinase (EC 2.7.1.40), encoded by WP_066261600.1 or WP_066266512.1.
- L-Lactate + NAD+ ⇌ H+ + NADH + Pyruvate in the cytosol. L-lactate dehydrogenase (EC 1.1.1.27), no gene assigned.
- CoA + NAD+ + Pyruvate → Acetyl-CoA + CO2 + NADH in the cytosol. Pyruvate dehydrogenase (EC 2.3.1.12), encoded by WP_066264902.1 and WP_066264903.1 and WP_066264905.1 and WP_066264907.1.
- ATP + H2O + Pyruvate → AMP + 2 H+ + Phosphoenolpyruvate + Phosphate in the cytosol. Phosphoenolpyruvate synthase (EC 2.7.9.2), encoded by WP_066264076.1.
- NAD+ + Dihydrolipolprotein → H+ + NADH + Lipoylprotein in the cytosol. Glycine-cleavage complex (EC 1.8.1.4), encoded by WP_066264041.1.
- D-Glycerate 2-phosphate ⇌ 3-Phospho-D-glycerate in the cytosol. Phosphoglycerate mutase (EC 5.4.2.12), encoded by WP_066268045.1 or WP_066268971.1 or WP_066269087.1 or WP_066269126.1.
- D-Fructose 1,6-bisphosphate ⇌ Dihydroxyacetone phosphate + Glyceraldehyde 3-phosphate in the cytosol. Fructose-bisphosphate aldolase (EC 4.1.2.13), encoded by WP_066267408.1.
- Dihydroxyacetone phosphate ⇌ Glyceraldehyde 3-phosphate in the cytosol. Triose-phosphate isomerase (EC 5.3.1.1), encoded by WP_066269699.1.
- Glyceraldehyde 3-phosphate + NAD+ + Phosphate ⇌ 3-Phospho-D-glyceroyl phosphate + H+ + NADH in the cytosol. Glyceraldehyde-3-phosphate dehydrogenase (EC 1.2.1.59), encoded by WP_066269695.1.
- 3-Phospho-D-glyceroyl phosphate + H+ + NADPH → Glyceraldehyde 3-phosphate + NADP+ + Phosphate in the cytosol. Glyceraldehyde-3-phosphate dehydrogenase (NAD(P)+) (phosphorylating) (EC 1.2.1.59), encoded by WP_066261635.1.
- D-Fructose 1,6-bisphosphate + H2O → D-Fructose 6-phosphate + Phosphate in the cytosol. Fructose-bisphosphatase (EC 3.1.3.11), encoded by WP_066265012.1 or WP_066267405.1.
- ATP + D-Fructose 6-phosphate → ADP + D-Fructose 1,6-bisphosphate + H+ in the cytosol. Phosphofructokinase (EC 2.7.1.11), encoded by WP_066261593.1.
- D-Glucose 6-phosphate ⇌ D-Fructose 6-phosphate in the cytosol. Glucose-6-phosphate isomerase (EC 5.3.1.9), encoded by WP_066269895.1.
- D-Glucose 6-phosphate + H2O → D-Glucose + Phosphate in the cytosol. Glucose-6-phosphate phosphatase (EC 3.1.3.9), encoded by WP_066267612.1.
- ATP + D-Glucose → ADP + D-Glucose 6-phosphate + H+ in the cytosol. Hexokinase (D-glucose:ATP) (EC 2.7.1.2), encoded by WP_066262189.1 or WP_066265337.1 or WP_066271326.1.
- Glycogen → Branching glycogen in the cytosol. 1,4-alpha-glucan branching enzyme (glycogen -> bglycogen) (EC 2.4.1.18), encoded by WP_066263421.1.
- Branching glycogen → Glycogen in the cytosol. Glycogen debranching enzyme (bglycogen -> glycogen) (EC 2.4.1.18), no gene assigned.
- Glycogen + Phosphate → D-Glucose 1-phosphate in the cytosol. Glycogen phosphorylase, encoded by WP_066263421.1.
- ATP + D-Glucose 1-phosphate + H+ → ADPglucose + Diphosphate in the cytosol. Glucose-1-phosphate adenylyltransferase (EC 2.7.7.27), encoded by WP_066263429.1 or WP_066263431.1 or WP_066268079.1.
- ADPglucose → ADP + Glycogen + H+ in the cytosol. Glycogen synthase (ADPGlc) (EC 2.4.1.21), encoded by WP_066262737.1 or WP_066263433.1.

Subsystem: Glycolysis / Gluconeogenesis